EMBL GEMs Pontibacter akesuensis AKS 1T: Murein Biosynthesis
Organism: Pontibacter akesuensis AKS 1T
11 reactions and 9 genes.
The model file names no subsystems; reactions are grouped by the subsystem or pathway that their identifiers have in BiGG, VMH, KEGG or MetaCyc, so a group may be only a fragment of its pathway.

- N-Acetyl-D-mannosamine + H2O + Phosphoenolpyruvate → N-Acetylneuraminate + Phosphate in the cytosol. N-Acetylneuraminate pyruvate-lyase (EC 2.5.1.56), encoded by WP_068836821.1.
- H2O + Two linked disacharide pentapeptide and tripeptide murein units (uncrosslinked, middle of chain) → D-Alanine + Two linked disacharide tetrapeptide and tripeptide murein units (uncrosslinked, middle of chain) in the periplasm. Murein D,D-carboxypeptidase (murein5p3p) (periplasm) (EC 3.4.16.4), encoded by WP_074937292.1.
- 2 Undecaprenyl-diphospho-N-acetylmuramoyl-(N-acetylglucosamine)-L-ala-D-glu-meso-2,6-diaminopimeloyl-D-ala-D-ala [cytosol] → 2 H+ [cytosol] + 2 Undecaprenyl diphosphate [cytosol] + Two linked disacharide pentapeptide murein units (uncrosslinked, middle of chain) [periplasm]. Murein polymerizing transglycosylase, encoded by WP_068837576.1 or WP_068839501.1 or WP_068840091.1 or WP_082815093.1 or WP_082815329.1.
- Two linked disacharide pentapeptide murein units (uncrosslinked, middle of chain) → D-Alanine + Two disacharide linked murein units, pentapeptide crosslinked tetrapeptide (A2pm->D-ala) (middle of chain) in the periplasm. Murein crosslinking transpeptidase 1A:(A2pm->D-ala) (periplasm), encoded by WP_068838007.1 or WP_068839501.1 or WP_068840091.1 or WP_082815093.1.
- H2O + Two disacharide linked murein units, pentapeptide crosslinked tetrapeptide (A2pm->D-ala) (middle of chain) → D-Alanine + Two disacharide linked murein units, tetrapeptide corsslinked tetrapeptide (A2pm->D-ala) (middle of chain) in the periplasm. Murein D,D-carboxypeptidase (murein5px4p) (periplasm) (EC 3.4.16.4), encoded by WP_074937292.1.
- Two linked disacharide pentapeptide murein units (uncrosslinked, middle of chain) → D-Alanyl-D-alanine + Two disacharide linked murein units, pentapeptide corsslinked tripeptide (A2pm->A2pm) (middle of chain) in the periplasm. Murein crosslinking transpeptidase 1B:(A2pm->A2pm) (periplasm), encoded by WP_068838007.1 or WP_068839501.1 or WP_068840091.1 or WP_082815093.1.
- H2O + Two linked disacharide pentapeptide murein units (uncrosslinked, middle of chain) → D-Alanine + Two linked disacharide pentapeptide and tetrapeptide murein units (uncrosslinked, middle of chain) in the periplasm. Murein D,D-carboxypeptidase (murein5p5p) (periplasm) (EC 3.4.16.4), encoded by WP_074937292.1.
- H2O + Two linked disacharide pentapeptide and tetrapeptide murein units (uncrosslinked, middle of chain) → D-Alanine + Two linked disacharide tetrapeptide murein units (uncrosslinked, middle of chain) in the periplasm. Murein D,D-carboxypeptidase (murein5p4p) (periplasm) (EC 3.4.16.4), encoded by WP_074937292.1.
- Undecaprenyl-diphospho-N-acetylmuramoyl-(N-acetylglucosamine)-L-ala-D-glu-meso-2,6-diaminopimeloyl-D-ala-D-ala [cytosol] + Two linked disacharide pentapeptide murein units (uncrosslinked, middle of chain) [periplasm] → H+ [cytosol] + Undecaprenyl diphosphate [cytosol] + Three linked disacharide pentapeptide murein units (uncrosslinked, middle of chain) [periplasm]. Murein polymerizing transglycosylase 2 (three linked units), encoded by WP_068839501.1 or WP_068840091.1 or WP_068840125.1 or WP_082815093.1.
- Three linked disacharide pentapeptide murein units (uncrosslinked, middle of chain) → 2 D-Alanine + Three disacharide linked murein units (pentapeptide crosslinked tetrapeptide (A2pm->D-ala) tetrapeptide corsslinked tetrapeptide (A2pm->D-ala)) (middle of chain) in the periplasm. Murein crosslinking transpeptidase 1A:(A2pm->D-ala) (periplasm), encoded by WP_068838007.1 or WP_068839501.1 or WP_068840091.1 or WP_082815093.1.
- H2O + Three disacharide linked murein units (pentapeptide crosslinked tetrapeptide (A2pm->D-ala) tetrapeptide corsslinked tetrapeptide (A2pm->D-ala)) (middle of chain) → D-Alanine + Three disacharide linked murein units (tetrapeptide crosslinked tetrapeptide (A2pm->D-ala) & tetrapeptide corsslinked tetrapeptide (A2pm->D-ala)) (middle of chain) in the periplasm. Murein D,D-carboxypeptidase (murein5px4px4p) (periplasm) (EC 3.4.16.4), encoded by WP_074937292.1.

Genes: WP_068836821.1, WP_068838007.1, WP_068839501.1, WP_068840091.1, WP_082815093.1, WP_074937292.1, WP_068837576.1, WP_082815329.1, WP_068840125.1